L-proline biosynthesis in Rhizobium grahamii

Class: Amino-acid biosynthesis. Proteins placed by automatic annotation (unreviewed entries).

Sub-pathway: L-glutamate 5-semialdehyde from L-glutamate
Step 1 of 2: glutamate 5-kinase (EC 2.7.2.11). Genes: proB (FZ934_16070, A0A5Q0C8I7)
  L-glutamate + ATP = L-glutamyl 5-phosphate + ADP [RHEA:14877]
Step 2 of 2: glutamate-5-semialdehyde dehydrogenase (EC 1.2.1.41). Genes: proA (FZ934_16065, A0A5Q0CD00)
  L-glutamate 5-semialdehyde + phosphate + NADP(+) = L-glutamyl 5-phosphate + NADPH + H(+) [RHEA:19541]

Sub-pathway: L-proline from L-glutamate 5-semialdehyde
Step 1 of 1: pyrroline-5-carboxylate reductase (EC 1.5.1.2). Genes: proC (FZ934_10250, A0A5Q0C4G5)
  L-proline + NAD(+) = (S)-1-pyrroline-5-carboxylate + NADH + 2 H(+) [RHEA:14105]
  L-proline + NADP(+) = (S)-1-pyrroline-5-carboxylate + NADPH + 2 H(+) [RHEA:14109]
Step 1 of 1: pyrroline-5-carboxylate reductase (EC 1.5.1.2). Genes: proC (FZ934_22375, A0A5Q0CCB6)
  L-proline + NADP(+) = (S)-1-pyrroline-5-carboxylate + NADPH + 2 H(+) [RHEA:14109]
  L-proline + NAD(+) = (S)-1-pyrroline-5-carboxylate + NADH + 2 H(+) [RHEA:14105]

Not placed at a step:
Other members. Genes: FZ934_14375 (A0A5Q0CAQ1)
